Dehalobacter sp. DCA

Carbohydrate-active enzymes of this genome, by CAZy family (locus or protein name [GenBank protein]).
Taxonomy ID: 1147129
Lineage: cellular organisms; Bacteria; Bacillati; Bacillota; Clostridia; Eubacteriales; Desulfitobacteriaceae; Dehalobacter; unclassified Dehalobacter
Glycoside Hydrolases (GH) in 13 proteins; GlycosylTransferases (GT) in 34 proteins; Carbohydrate Esterases (CE) in 2 proteins; Carbohydrate-Binding Modules (CBM) in 9 proteins

GH18 (2): DHBDCA_p2672 [AFV03699.1]; DHBDCA_p2673 [AFV03700.1]
GH23 (2): DHBDCA_p912 [AFV01939.1]; DHBDCA_p2206 [AFV03233.1]
GH26 (3): DHBDCA_p1060 [AFV02087.1]; DHBDCA_p1061 [AFV02088.1]; DHBDCA_p1063 [AFV02090.1]
GH84 (1): DHBDCA_p2011 [AFV03038.1]
GH113 (1): DHBDCA_p1683 [AFV02709.1]
GT2 (14): DHBDCA_p2337 [AFV03364.1]; DHBDCA_p2617 [AFV03644.1]; DHBDCA_p1047 [AFV02074.1]; DHBDCA_p1049 [AFV02076.1]; DHBDCA_p1052 [AFV02079.1]; DHBDCA_p1552 [AFV02580.1]; DHBDCA_p1565 [AFV02593.1]; DHBDCA_p1566 [AFV02594.1]; DHBDCA_p1581 [AFV02609.1]; DHBDCA_p1584 [AFV02612.1]; DHBDCA_p1932 [AFV02958.1]; DHBDCA_p2023 [AFV03050.1]; DHBDCA_p2339 [AFV03366.1]; DHBDCA_p2759 [AFV03786.1]
GT4 (6): DHBDCA_p1072 [AFV02099.1]; DHBDCA_p1074 [AFV02101.1]; DHBDCA_p2676 [AFV03703.1]; DHBDCA_p2679 [AFV03706.1]; DHBDCA_p2680 [AFV03707.1]; DHBDCA_p2860 [AFV03887.1]
GT26 (1): DHBDCA_p2861 [AFV03888.1]
GT28 (4): DHBDCA_p1478 (MurG) [AFV02507.1]; DHBDCA_p533 [AFV01561.1]; DHBDCA_p2699 [AFV03726.1]; DHBDCA_p2632 [AFV03659.1]
GT51 (1): DHBDCA_p1943 [AFV02969.1]
GT84+GH189+GH94 (1): DHBDCA_p761 [AFV01790.1]
GT119 (4): DHBDCA_p1479 (SpovE) [AFV02508.1]; DHBDCA_p2599 [AFV03626.1]; DHBDCA_p991 [AFV02018.1]; DHBDCA_p2172 [AFV03199.1]
GT121 (1): DHBDCA_p2677 [AFV03704.1]
GTnc+GT2 (1): DHBDCA_p1046 [AFV02073.1]
CE4 (2): DHBDCA_p819 [AFV01848.1]; DHBDCA_p2062 [AFV03089.1]
CBM50 (4): DHBDCA_p584 [AFV01613.1]; DHBDCA_p598 [AFV01627.1]; DHBDCA_p965 (fragment) [AFV01992.1]; DHBDCA_p2953 [AFV03980.1]
CBM50+CBM50 (2): DHBDCA_p2480 [AFV03507.1]; DHBDCA_p2717 [AFV03744.1]
CBM50+CBM50+CBM50+GH18 (1): DHBDCA_p439 [AFV01467.1]
CBM50+CBM50+GH18 (1): DHBDCA_p1905 [AFV02931.1]
CBM54 (1): DHBDCA_p2813 [AFV03840.1]